A KEGG organism pathway
Organism: Paraburkholderia graminis (Prokaryotes > Bacteria > Betaproteobacteria > Paraburkholderia)
The steps and any description are KEGG's general ones. This genome's genes are matched to them by orthology.

## Reactions
* trans,trans-Farnesyl diphosphate => Presqualene diphosphate. 2 trans,trans-Farnesyl diphosphate <=> Diphosphate + Presqualene diphosphate (R00702, EC 2.5.1.21). Catalysed by farnesyl-diphosphate farnesyltransferase: CUJ91_29080.
* Presqualene diphosphate => Squalene. Presqualene diphosphate + NADPH + H+ <=> Diphosphate + Squalene + NADP+ (R02872, EC 2.5.1.21). Catalysed by farnesyl-diphosphate farnesyltransferase: CUJ91_29080.
* Squalene <=> Diploptene (R07322, EC 5.4.99.17). Catalysed by squalene-hopene/tetraprenyl-beta-curcumene cyclase: shc (CUJ91_29990).
* Squalene => Diplopterol. Squalene + H2O <=> Diplopterol (R07323, EC 4.2.1.129). Catalysed by squalene-hopene/tetraprenyl-beta-curcumene cyclase: shc.

This pathway is Sesquiterpenoid and triterpenoid biosynthesis - Paraburkholderia graminis.
KEGG pathway pgp00909
Class: Metabolism > Metabolism of terpenoids and polyketides
